Ubiquinone and other terpenoid-quinone biosynthesis in Lactobacillus ultunensis DSM 16047
Subsystem of AGORA2 Lactobacillus ultunensis DSM 16047, a genome-scale metabolic model of Lactobacillus ultunensis DSM 16047, version 2.01. It holds 3 reactions and 2 genes.
Reactions are grouped by the subsystem they have in other AGORA2 strains.

1. 1,4-dihydroxy-2-naphthoate octaprenyltransferase (EC 2.5.1.74) (DHNAOPT)
   1,4-Dihydroxy-2-naphthoate + Phytyl diphosphate ⇌ Carbon dioxide + Demethylphylloquinone + proton + Diphosphate  (cytoplasm)
   Genes: 525365.3.peg.1178
   MetaNetX MNXR74896

2. 1,4-dihydroxy-2-naphthoate octaprenyltransferase (DHNAOT)
   1,4-Dihydroxy-2-naphthoate + all-trans-Octaprenyl diphosphate → 2-Demethylmenaquinone 8 + Carbon dioxide + proton + Diphosphate  (cytoplasm)
   Genes: 525365.3.1178.peg

3. 1,4-dihydroxy-2-naphthoate octaprenyltransferase (DHNAOT4), EC 2.5.1.74
   1,4-Dihydroxy-2-naphthoate + proton + all-trans-Octaprenyl diphosphate → 2-Demethylmenaquinol 8 + Carbon dioxide + Diphosphate  (cytoplasm)
   Genes: 525365.3.peg.1178
   MetaNetX MNXR55224